MapMan bin: Chromatin organisation > DNA methylation > RNA-directed DNA methylation (RdDM) pathway > endoribonuclease (DCL3)
Species: Oropetium thomaeum
Database: MapMan bin assignment (PLAZA 5.0)
Identifier: 12.5.1.8
Parent bin: Chromatin organisation > DNA methylation > RNA-directed DNA methylation (RdDM) pathway

Genes assigned to this bin (2):
- Ot_Chr3_g13154
- Ot_Chr1_g19817
